# Carotenoid biosynthesis - Mycolicibacterium diernhoferi
KEGG pathway mdf00906
Organism: Mycolicibacterium diernhoferi (Prokaryotes > Bacteria > Actinomycetota > Mycolicibacterium)
The steps and any description are KEGG's general ones. This genome's genes are matched to them by orthology.
Class: Metabolism > Metabolism of terpenoids and polyketides

Lycopene biosynthesis, geranylgeranyl-PP => lycopene (module M00097, complete in this genome):
Step 1: Geranylgeranyl diphosphate => Prephytoene diphosphate. 2 Geranylgeranyl diphosphate <=> Diphosphate + Prephytoene diphosphate (R02065, EC 2.5.1.32). Catalysed by 15-cis-phytoene synthase: K0O62_23820.
Step 2: Prephytoene diphosphate => 15-cis-Phytoene. Prephytoene diphosphate <=> Diphosphate + 15-cis-Phytoene (R04218, EC 2.5.1.32). Catalysed by 15-cis-phytoene synthase: K0O62_23820.
Step 3: 15-cis-Phytoene => 15,9'-dicis-Phytofluene. Reaction R09653. No gene is listed for this step.
Step 4: 15,9'-dicis-Phytofluene => 9,15,9'-tricis-zeta-Carotene. Reaction R09654. No gene is listed for this step.
Step 5: 9,15,9'-tricis-zeta-Carotene => 9,9'-dicis-zeta-Carotene. Reaction R09655. No gene is listed for this step.
Step 6: 9,9'-dicis-zeta-Carotene => 7,9,9'-tricis-Neurosporene. Reaction R09656. No gene is listed for this step.
Step 7: 7,9,9'-tricis-Neurosporene => 7,9,7',9'-tetracis-Lycopene. Reaction R09658. No gene is listed for this step.
Step 8: 7,9,7',9'-tetracis-Lycopene => Lycopene. Reaction R07512. No gene is listed for this step.
Step 9: From the product of step 2: 15-cis-Phytoene => all-trans-Phytofluene. 15-cis-Phytoene + Acceptor <=> all-trans-Phytofluene + Reduced acceptor (R09692, EC 1.3.99.28, 1.3.99.29, 1.3.99.31). Catalysed by phytoene desaturase: crtI (K0O62_23815).
Step 10: all-trans-Phytofluene => all-trans-zeta-Carotene. all-trans-Phytofluene + Acceptor <=> all-trans-zeta-Carotene + Reduced acceptor (R04787, EC 1.3.99.28, 1.3.99.29, 1.3.99.31). Catalysed by phytoene desaturase: crtI.
Step 11: all-trans-zeta-Carotene => all-trans-Neurosporene. all-trans-zeta-Carotene + Reduced acceptor + Oxygen <=> all-trans-Neurosporene + 2 H2O + Acceptor (R04798, EC 1.3.99.26, 1.3.99.28, 1.3.99.31). Catalysed by phytoene desaturase: crtI.
Step 12: all-trans-Neurosporene => Lycopene. all-trans-Neurosporene + Reduced acceptor + Oxygen <=> Lycopene + Acceptor + 2 H2O (R04800, EC 1.3.99.26, 1.3.99.31). Catalysed by phytoene desaturase: crtI.

Further reactions:
Prephytoene diphosphate => 15-cis-Phytoene. Prephytoene diphosphate <=> all-trans-Phytoene + Diphosphate (R07270, EC 2.5.1.32). Catalysed by 15-cis-phytoene synthase: K0O62_23820.
gamma-Carotene => Chlorobactene. gamma-Carotene + 2 Acceptor <=> Chlorobactene + 2 Reduced acceptor (R07541, EC 1.3.99.39). Catalysed by carotenoid phi-ring synthase / carotenoid chi-ring synthase: K0O62_23840.
beta-Carotene => beta-Isorenieratene. beta-Carotene + 2 Acceptor <=> beta-Isorenieratene + 2 Reduced acceptor (R07857, EC 1.3.99.39). Catalysed by carotenoid phi-ring synthase / carotenoid chi-ring synthase: K0O62_23840.
beta-Isorenieratene => Isorenieratene. beta-Isorenieratene + 2 Acceptor <=> Isorenieratene + 2 Reduced acceptor (R07858, EC 1.3.99.39). Catalysed by carotenoid phi-ring synthase / carotenoid chi-ring synthase: K0O62_23840.

Modules complete in this genome:
Lycopene biosynthesis, geranylgeranyl-PP => lycopene (M00097)
